Organism: Hemiprocne comata. Proteins placed by automatic annotation (unreviewed entries).

Sub-pathway: deamido-NAD(+) from nicotinate D-ribonucleotide
Step 1 of 1: nicotinate-nucleotide adenylyltransferase (EC 2.7.7.18); nicotinamide-nucleotide adenylyltransferase (EC 2.7.7.1). Genes: Nmnat3 (HEMCOM_R07321, A0A7K9D3Z9), Nmnat1 (HEMCOM_R07396, A0A7K9DS13)
  nicotinate beta-D-ribonucleotide + ATP + H(+) = deamido-NAD(+) + diphosphate [RHEA:22860]
  beta-nicotinamide D-ribonucleotide + ATP + H(+) = diphosphate + NAD(+) [RHEA:21360]

Sub-pathway: nicotinamide D-ribonucleotide from 5-phospho-alpha-D-ribose 1-diphosphate and nicotinamide
Step 1 of 1: nicotinamide phosphoribosyltransferase (EC 2.4.2.12). Genes: Nampt (HEMCOM_R03531, A0A7K9DPA7)
  beta-nicotinamide D-ribonucleotide + diphosphate = 5-phospho-alpha-D-ribose 1-diphosphate + nicotinamide + H(+) [RHEA:16149]

Not placed at a step:
Other members. Genes: Nadsyn1 (HEMCOM_R02576, A0A7K9D1Z3)

Pathway: NAD(+) biosynthesis (cofactor biosynthesis) in Hemiprocne comata.
